FMN biosynthesis in Takifugu bimaculatus

Class: Cofactor biosynthesis. Proteins placed by automatic annotation (unreviewed entries).

Sub-pathway: FMN from riboflavin (ATP route)
Step 1 of 1: riboflavin kinase (EC 2.7.1.26). Genes: fugu_003896 (A0A4Z2BBY8)
  riboflavin + ATP = FMN + ADP + H(+) [RHEA:14357]
